Organism: Sequoiadendron giganteum
Source: MapMan bin assignment (PLAZA 5.0)

Component THOC1/HPR1 (3):
SEGI_24206, SEGI_32708, SEGI_05467

Component THOC3/Tex1 (1):
SEGI_35546

Component THOC5 (2):
SEGI_02411 SEGI_30975

Component THOC6 (1):
SEGI_12408

Component THOC7 (1):
SEGI_37847

MapMan bin: RNA processing > messenger ribonucleoparticle (mRNP) export > TREX/THO mRNP trafficking complex > THO subcomplex
Identifier: 16.10.1.1
Parent bin: RNA processing > messenger ribonucleoparticle (mRNP) export > TREX/THO mRNP trafficking complex
Child terms with annotated genes: RNA processing > messenger ribonucleoparticle (mRNP) export > TREX/THO mRNP trafficking complex > THO subcomplex > component THOC1/HPR1 (3); RNA processing > messenger ribonucleoparticle (mRNP) export > TREX/THO mRNP trafficking complex > THO subcomplex > component THOC3/Tex1 (1); RNA processing > messenger ribonucleoparticle (mRNP) export > TREX/THO mRNP trafficking complex > THO subcomplex > component THOC5 (2); RNA processing > messenger ribonucleoparticle (mRNP) export > TREX/THO mRNP trafficking complex > THO subcomplex > component THOC6 (1); RNA processing > messenger ribonucleoparticle (mRNP) export > TREX/THO mRNP trafficking complex > THO subcomplex > component THOC7 (1)
